A KEGG organism pathway
Organism: Nordella sp. HKS 07 (Prokaryotes > Bacteria > Alphaproteobacteria > Nordella)
Projected from a reference pathway through KEGG orthologs, so not all of it need apply to this organism.

Reaction sequence 1:
1) Acetyl-[acyl-carrier protein] + Malonyl-[acyl-carrier protein] => Acetoacetyl-[acp]. Acetyl-[acyl-carrier protein] + Malonyl-[acyl-carrier protein] <=> Acetoacetyl-[acp] + CO2 + Acyl-carrier protein (R04355, EC 2.3.1.179, 2.3.1.41). Catalysed by 3-oxoacyl-[acyl-carrier-protein] synthase I: fabB (G5V57_14215); 3-oxoacyl-[acyl-carrier-protein] synthase II: fabF (G5V57_24885).
2) Acetoacetyl-[acp] <=> (3R)-3-Hydroxybutanoyl-[acyl-carrier protein]. (3R)-3-Hydroxybutanoyl-[acyl-carrier protein] + NADP+ <=> Acetoacetyl-[acp] + NADPH + H+ (R04533, EC 1.1.1.100). Catalysed by 3-oxoacyl-[acyl-carrier protein] reductase: fabG (G5V57_01535), G5V57_01895, G5V57_04310, G5V57_06290, G5V57_08690, G5V57_09990, G5V57_12780, G5V57_15905, G5V57_17820, G5V57_24765, fabG (G5V57_24875), G5V57_26555, G5V57_31270, G5V57_33770.
3) (3R)-3-Hydroxybutanoyl-[acyl-carrier protein] <=> But-2-enoyl-[acyl-carrier protein]. (3R)-3-Hydroxybutanoyl-[acyl-carrier protein] <=> But-2-enoyl-[acyl-carrier protein] + H2O (R04428, EC 4.2.1.59). Catalysed by 3-hydroxyacyl-[acyl-carrier protein] dehydratase / trans-2-decenoyl-[acyl-carrier protein] isomerase: fabA (G5V57_14210); 3-hydroxyacyl-[acyl-carrier-protein] dehydratase: fabZ (G5V57_27940).
4) But-2-enoyl-[acyl-carrier protein] <=> Butyryl-[acp]. Butyryl-[acp] + NAD+ <=> But-2-enoyl-[acyl-carrier protein] + NADH + H+ (R04429, EC 1.3.1.9). Catalysed by enoyl-[acyl-carrier protein] reductase I: fabI (G5V57_14220), fabI (G5V57_18470). Alternatively: Butyryl-[acp] + NADP+ <=> But-2-enoyl-[acyl-carrier protein] + NADPH + H+ (R04430, EC 1.3.1.10). Catalysed by enoyl-[acyl-carrier protein] reductase I: fabI.
5) Butyryl-[acp] + Malonyl-[acyl-carrier protein] => 3-Oxohexanoyl-[acp]. Butyryl-[acp] + Malonyl-[acyl-carrier protein] <=> 3-Oxohexanoyl-[acp] + CO2 + Acyl-carrier protein (R04952, EC 2.3.1.179, 2.3.1.41). Catalysed by 3-oxoacyl-[acyl-carrier-protein] synthase I: fabB; 3-oxoacyl-[acyl-carrier-protein] synthase II: fabF.
6) 3-Oxohexanoyl-[acp] <=> (3R)-3-Hydroxyhexanoyl-[acyl-carrier protein]. (3R)-3-Hydroxyhexanoyl-[acyl-carrier protein] + NADP+ <=> 3-Oxohexanoyl-[acp] + NADPH + H+ (R04953, EC 1.1.1.100). Catalysed by 3-oxoacyl-[acyl-carrier protein] reductase: fabG, G5V57_01895, G5V57_04310, G5V57_06290, G5V57_08690, G5V57_09990, G5V57_12780, G5V57_15905, G5V57_17820, G5V57_24765, G5V57_26555, G5V57_31270, G5V57_33770.
7) (3R)-3-Hydroxyhexanoyl-[acyl-carrier protein] <=> trans-Hex-2-enoyl-[acp]. (3R)-3-Hydroxyhexanoyl-[acyl-carrier protein] <=> trans-Hex-2-enoyl-[acp] + H2O (R04954, EC 4.2.1.59). Catalysed by 3-hydroxyacyl-[acyl-carrier protein] dehydratase / trans-2-decenoyl-[acyl-carrier protein] isomerase: fabA; 3-hydroxyacyl-[acyl-carrier-protein] dehydratase: fabZ.
8) trans-Hex-2-enoyl-[acp] <=> Hexanoyl-[acp]. Hexanoyl-[acp] + NAD+ <=> trans-Hex-2-enoyl-[acp] + NADH + H+ (R04955, EC 1.3.1.9). Catalysed by enoyl-[acyl-carrier protein] reductase I: fabI. Alternatively: Hexanoyl-[acp] + NADP+ <=> trans-Hex-2-enoyl-[acp] + NADPH + H+ (R04956, EC 1.3.1.10). Catalysed by enoyl-[acyl-carrier protein] reductase I: fabI.
9) Hexanoyl-[acp] + Malonyl-[acyl-carrier protein] => 3-Oxooctanoyl-[acp]. Hexanoyl-[acp] + Malonyl-[acyl-carrier protein] <=> 3-Oxooctanoyl-[acp] + CO2 + Acyl-carrier protein (R04957, EC 2.3.1.179, 2.3.1.41). Catalysed by 3-oxoacyl-[acyl-carrier-protein] synthase I: fabB; 3-oxoacyl-[acyl-carrier-protein] synthase II: fabF.
10) 3-Oxooctanoyl-[acp] <=> (3R)-3-Hydroxyoctanoyl-[acyl-carrier protein]. (3R)-3-Hydroxyoctanoyl-[acyl-carrier protein] + NADP+ <=> 3-Oxooctanoyl-[acp] + NADPH + H+ (R04536, EC 1.1.1.100). Catalysed by 3-oxoacyl-[acyl-carrier protein] reductase: fabG, G5V57_01895, G5V57_04310, G5V57_06290, G5V57_08690, G5V57_09990, G5V57_12780, G5V57_15905, G5V57_17820, G5V57_24765, G5V57_26555, G5V57_31270, G5V57_33770.
11) (3R)-3-Hydroxyoctanoyl-[acyl-carrier protein] <=> trans-Oct-2-enoyl-[acp]. (3R)-3-Hydroxyoctanoyl-[acyl-carrier protein] <=> trans-Oct-2-enoyl-[acp] + H2O (R04537, EC 4.2.1.59). Catalysed by 3-hydroxyacyl-[acyl-carrier protein] dehydratase / trans-2-decenoyl-[acyl-carrier protein] isomerase: fabA; 3-hydroxyacyl-[acyl-carrier-protein] dehydratase: fabZ.
12) trans-Oct-2-enoyl-[acp] <=> Octanoyl-[acp]. Octanoyl-[acp] + NAD+ <=> trans-Oct-2-enoyl-[acp] + NADH + H+ (R04958, EC 1.3.1.9). Catalysed by enoyl-[acyl-carrier protein] reductase I: fabI. Alternatively: Octanoyl-[acp] + NADP+ <=> trans-Oct-2-enoyl-[acp] + NADPH + H+ (R04959, EC 1.3.1.10). Catalysed by enoyl-[acyl-carrier protein] reductase I: fabI.
13) Octanoyl-[acp] + Malonyl-[acyl-carrier protein] => 3-Oxodecanoyl-[acp]. Octanoyl-[acp] + Malonyl-[acyl-carrier protein] <=> 3-Oxodecanoyl-[acp] + CO2 + Acyl-carrier protein (R04960, EC 2.3.1.179, 2.3.1.41). Catalysed by 3-oxoacyl-[acyl-carrier-protein] synthase I: fabB; 3-oxoacyl-[acyl-carrier-protein] synthase II: fabF.
14) 3-Oxodecanoyl-[acp] <=> (3R)-3-Hydroxydecanoyl-[acyl-carrier protein]. (3R)-3-Hydroxydecanoyl-[acyl-carrier protein] + NADP+ <=> 3-Oxodecanoyl-[acp] + NADPH (R04534, EC 1.1.1.100). Catalysed by 3-oxoacyl-[acyl-carrier protein] reductase: fabG, G5V57_01895, G5V57_04310, G5V57_06290, G5V57_08690, G5V57_09990, G5V57_12780, G5V57_15905, G5V57_17820, G5V57_24765, G5V57_26555, G5V57_31270, G5V57_33770.
15) (3R)-3-Hydroxydecanoyl-[acyl-carrier protein] <=> trans-Dec-2-enoyl-[acp]. (3R)-3-Hydroxydecanoyl-[acyl-carrier protein] <=> trans-Dec-2-enoyl-[acp] + H2O (R04535, EC 4.2.1.59). Catalysed by 3-hydroxyacyl-[acyl-carrier protein] dehydratase / trans-2-decenoyl-[acyl-carrier protein] isomerase: fabA; 3-hydroxyacyl-[acyl-carrier-protein] dehydratase: fabZ.
16) trans-Dec-2-enoyl-[acp] <=> Decanoyl-[acp]. Decanoyl-[acp] + NAD+ <=> trans-Dec-2-enoyl-[acp] + NADH + H+ (R04961, EC 1.3.1.9). Catalysed by enoyl-[acyl-carrier protein] reductase I: fabI. Alternatively: Decanoyl-[acp] + NADP+ <=> trans-Dec-2-enoyl-[acp] + NADPH + H+ (R04962, EC 1.3.1.10). Catalysed by enoyl-[acyl-carrier protein] reductase I: fabI.
17) Decanoyl-[acp] + Malonyl-[acyl-carrier protein] => 3-Oxododecanoyl-[acp]. Decanoyl-[acp] + Malonyl-[acyl-carrier protein] <=> 3-Oxododecanoyl-[acp] + CO2 + Acyl-carrier protein (R04963, EC 2.3.1.179, 2.3.1.41). Catalysed by 3-oxoacyl-[acyl-carrier-protein] synthase I: fabB; 3-oxoacyl-[acyl-carrier-protein] synthase II: fabF.
18) 3-Oxododecanoyl-[acp] <=> (3R)-3-Hydroxydodecanoyl-[acyl-carrier protein]. (3R)-3-Hydroxydodecanoyl-[acyl-carrier protein] + NADP+ <=> 3-Oxododecanoyl-[acp] + NADPH + H+ (R04964, EC 1.1.1.100). Catalysed by 3-oxoacyl-[acyl-carrier protein] reductase: fabG, G5V57_01895, G5V57_04310, G5V57_06290, G5V57_08690, G5V57_09990, G5V57_12780, G5V57_15905, G5V57_17820, G5V57_24765, G5V57_26555, G5V57_31270, G5V57_33770.
19) (3R)-3-Hydroxydodecanoyl-[acyl-carrier protein] <=> trans-Dodec-2-enoyl-[acp]. (3R)-3-Hydroxydodecanoyl-[acyl-carrier protein] <=> trans-Dodec-2-enoyl-[acp] + H2O (R04965, EC 4.2.1.59). Catalysed by 3-hydroxyacyl-[acyl-carrier protein] dehydratase / trans-2-decenoyl-[acyl-carrier protein] isomerase: fabA; 3-hydroxyacyl-[acyl-carrier-protein] dehydratase: fabZ.
20) trans-Dodec-2-enoyl-[acp] <=> Dodecanoyl-[acyl-carrier protein]. Dodecanoyl-[acyl-carrier protein] + NAD+ <=> trans-Dodec-2-enoyl-[acp] + NADH + H+ (R04724, EC 1.3.1.9). Catalysed by enoyl-[acyl-carrier protein] reductase I: fabI. Alternatively: Dodecanoyl-[acyl-carrier protein] + NADP+ <=> trans-Dodec-2-enoyl-[acp] + NADPH + H+ (R04725, EC 1.3.1.10). Catalysed by enoyl-[acyl-carrier protein] reductase I: fabI.
21) Dodecanoyl-[acyl-carrier protein] + Malonyl-[acyl-carrier protein] => 3-Oxotetradecanoyl-[acp]. Dodecanoyl-[acyl-carrier protein] + Malonyl-[acyl-carrier protein] <=> 3-Oxotetradecanoyl-[acp] + CO2 + Acyl-carrier protein (R04726, EC 2.3.1.179, 2.3.1.41). Catalysed by 3-oxoacyl-[acyl-carrier-protein] synthase I: fabB; 3-oxoacyl-[acyl-carrier-protein] synthase II: fabF.
22) 3-Oxotetradecanoyl-[acp] <=> (3R)-3-Hydroxytetradecanoyl-[acyl-carrier protein]. (3R)-3-Hydroxytetradecanoyl-[acyl-carrier protein] + NADP+ <=> 3-Oxotetradecanoyl-[acp] + NADPH + H+ (R04566, EC 1.1.1.100). Catalysed by 3-oxoacyl-[acyl-carrier protein] reductase: fabG, G5V57_01895, G5V57_04310, G5V57_06290, G5V57_08690, G5V57_09990, G5V57_12780, G5V57_15905, G5V57_17820, G5V57_24765, G5V57_26555, G5V57_31270, G5V57_33770.
23) (3R)-3-Hydroxytetradecanoyl-[acyl-carrier protein] <=> trans-Tetradec-2-enoyl-[acp]. (3R)-3-Hydroxytetradecanoyl-[acyl-carrier protein] <=> trans-Tetradec-2-enoyl-[acp] + H2O (R04568, EC 4.2.1.59). Catalysed by 3-hydroxyacyl-[acyl-carrier protein] dehydratase / trans-2-decenoyl-[acyl-carrier protein] isomerase: fabA; 3-hydroxyacyl-[acyl-carrier-protein] dehydratase: fabZ.
24) trans-Tetradec-2-enoyl-[acp] <=> Tetradecanoyl-[acp]. Tetradecanoyl-[acp] + NAD+ <=> trans-Tetradec-2-enoyl-[acp] + NADH + H+ (R04966, EC 1.3.1.9). Catalysed by enoyl-[acyl-carrier protein] reductase I: fabI. Alternatively: Tetradecanoyl-[acp] + NADP+ <=> trans-Tetradec-2-enoyl-[acp] + NADPH + H+ (R04967, EC 1.3.1.10). Catalysed by enoyl-[acyl-carrier protein] reductase I: fabI.
25) Tetradecanoyl-[acp] + Malonyl-[acyl-carrier protein] => 3-Oxohexadecanoyl-[acp]. Tetradecanoyl-[acp] + Malonyl-[acyl-carrier protein] <=> 3-Oxohexadecanoyl-[acp] + CO2 + Acyl-carrier protein (R04968, EC 2.3.1.179, 2.3.1.41). Catalysed by 3-oxoacyl-[acyl-carrier-protein] synthase I: fabB; 3-oxoacyl-[acyl-carrier-protein] synthase II: fabF.
26) 3-Oxohexadecanoyl-[acp] <=> (3R)-3-Hydroxypalmitoyl-[acyl-carrier protein]. (3R)-3-Hydroxypalmitoyl-[acyl-carrier protein] + NADP+ <=> 3-Oxohexadecanoyl-[acp] + NADPH + H+ (R04543, EC 1.1.1.100). Catalysed by 3-oxoacyl-[acyl-carrier protein] reductase: fabG, G5V57_01895, G5V57_04310, G5V57_06290, G5V57_08690, G5V57_09990, G5V57_12780, G5V57_15905, G5V57_17820, G5V57_24765, G5V57_26555, G5V57_31270, G5V57_33770.
27) (3R)-3-Hydroxypalmitoyl-[acyl-carrier protein] <=> trans-Hexadec-2-enoyl-[acp]. (3R)-3-Hydroxypalmitoyl-[acyl-carrier protein] <=> trans-Hexadec-2-enoyl-[acp] + H2O (R04544, EC 4.2.1.59). Catalysed by 3-hydroxyacyl-[acyl-carrier protein] dehydratase / trans-2-decenoyl-[acyl-carrier protein] isomerase: fabA; 3-hydroxyacyl-[acyl-carrier-protein] dehydratase: fabZ.
28) trans-Hexadec-2-enoyl-[acp] <=> Hexadecanoyl-[acp]. Hexadecanoyl-[acp] + NAD+ <=> trans-Hexadec-2-enoyl-[acp] + NADH + H+ (R04969, EC 1.3.1.9). Catalysed by enoyl-[acyl-carrier protein] reductase I: fabI. Alternatively: Hexadecanoyl-[acp] + NADP+ <=> trans-Hexadec-2-enoyl-[acp] + NADPH + H+ (R04970, EC 1.3.1.10). Catalysed by enoyl-[acyl-carrier protein] reductase I: fabI.

Reaction sequence 2 (genes listed for only part of it):
1) Acetyl-CoA <=> Malonyl-CoA. ATP + Acetyl-CoA + HCO3- <=> ADP + Orthophosphate + Malonyl-CoA (R00742, EC 6.4.1.2). Catalysed by acetyl-CoA carboxylase, biotin carboxylase subunit: G5V57_06070, accC (G5V57_25215); acetyl-CoA carboxylase carboxyl transferase subunit alpha: G5V57_04955; acetyl-CoA carboxylase carboxyl transferase subunit beta: G5V57_13760.
2) Malonyl-CoA => Malonyl-[acyl-carrier protein]. Malonyl-CoA + Acyl-carrier protein <=> CoA + Malonyl-[acyl-carrier protein] (R01626, EC 2.3.1.39). Catalysed by [acyl-carrier-protein] S-malonyltransferase: fabD (G5V57_24870).
3) From the substrate of step 1: Acetyl-CoA => Acetyl-[acyl-carrier protein]. Reaction R01624. No gene is listed for this step.
4) Acetyl-[acyl-carrier protein] + Malonyl-[acyl-carrier protein] => Acetoacetyl-[acp]. Reaction R04355 (fabB, fabF), as in step 1 of reaction sequence 1.
- Alternative to steps 3-4: Acetyl-CoA + Malonyl-[acyl-carrier protein] => Acetoacetyl-[acp]. Acetyl-CoA + Malonyl-[acyl-carrier protein] <=> Acetoacetyl-[acp] + CoA + CO2 (R10707, EC 2.3.1.180). Catalysed by 3-oxoacyl-[acyl-carrier-protein] synthase III: G5V57_26195.

Further reactions:
- Hexadecanoic acid => Palmitoyl-CoA. ATP + Hexadecanoic acid + CoA <=> AMP + Palmitoyl-CoA + Diphosphate (R01280, EC 6.2.1.3). Catalysed by long-chain-fatty-acid---CoA ligase: G5V57_18905.
- Acyl-[acyl-carrier protein] + Malonyl-[acyl-carrier protein] => 3-Oxoacyl-[acyl-carrier protein]. Acyl-[acyl-carrier protein] + Malonyl-[acyl-carrier protein] <=> 3-Oxoacyl-[acyl-carrier protein] + CO2 + Acyl-carrier protein (R02768, EC 2.3.1.179, 2.3.1.41). Catalysed by 3-oxoacyl-[acyl-carrier-protein] synthase I: fabB; 3-oxoacyl-[acyl-carrier-protein] synthase II: fabF.
- 3-Oxoacyl-[acyl-carrier protein] <=> (3R)-3-Hydroxyacyl-[acyl-carrier protein]. (3R)-3-Hydroxyacyl-[acyl-carrier protein] + NADP+ <=> 3-Oxoacyl-[acyl-carrier protein] + NADPH + H+ (R02767, EC 1.1.1.100). Catalysed by 3-oxoacyl-[acyl-carrier protein] reductase: fabG, G5V57_01895, G5V57_04310, G5V57_06290, G5V57_08690, G5V57_09990, G5V57_12780, G5V57_15905, G5V57_17820, G5V57_24765, G5V57_26555, G5V57_31270, G5V57_33770.
- (3R)-3-Hydroxyacyl-[acyl-carrier protein] <=> trans-2,3-Dehydroacyl-[acyl-carrier protein]. (3R)-3-Hydroxyacyl-[acyl-carrier protein] <=> trans-2,3-Dehydroacyl-[acyl-carrier protein] + H2O (R10208, EC 4.2.1.59). Catalysed by 3-hydroxyacyl-[acyl-carrier protein] dehydratase / trans-2-decenoyl-[acyl-carrier protein] isomerase: fabA; 3-hydroxyacyl-[acyl-carrier-protein] dehydratase: fabZ.
- trans-2,3-Dehydroacyl-[acyl-carrier protein] <=> Acyl-[acyl-carrier protein]. Acyl-[acyl-carrier protein] + NAD+ <=> trans-2,3-Dehydroacyl-[acyl-carrier protein] + NADH + H+ (R01403, EC 1.3.1.9). Catalysed by enoyl-[acyl-carrier protein] reductase I: fabI.
- trans-2,3-Dehydroacyl-[acyl-carrier protein] <=> Acyl-[acyl-carrier protein]. Acyl-[acyl-carrier protein] + NADP+ <=> trans-2,3-Dehydroacyl-[acyl-carrier protein] + NADPH + H+ (R01404, EC 1.3.1.10). Catalysed by enoyl-[acyl-carrier protein] reductase I: fabI.
- Hexadecanoyl-[acp] + Malonyl-[acyl-carrier protein] => 3-Oxostearoyl-[acp]. Hexadecanoyl-[acp] + Malonyl-[acyl-carrier protein] <=> 3-Oxostearoyl-[acp] + Acyl-carrier protein + CO2 (R07762, EC 2.3.1.179, 2.3.1.41). Catalysed by 3-oxoacyl-[acyl-carrier-protein] synthase I: fabB; 3-oxoacyl-[acyl-carrier-protein] synthase II: fabF.
- 3-Oxostearoyl-[acp] <=> (3R)-3-Hydroxyoctadecanoyl-[acyl-carrier protein]. 3-Oxostearoyl-[acp] + NADPH + H+ <=> (3R)-3-Hydroxyoctadecanoyl-[acyl-carrier protein] + NADP+ (R07763, EC 1.1.1.100). Catalysed by 3-oxoacyl-[acyl-carrier protein] reductase: fabG, G5V57_01895, G5V57_04310, G5V57_06290, G5V57_08690, G5V57_09990, G5V57_12780, G5V57_15905, G5V57_17820, G5V57_24765, G5V57_26555, G5V57_31270, G5V57_33770.
- (3R)-3-Hydroxyoctadecanoyl-[acyl-carrier protein] <=> (2E)-Octadecenoyl-[acp]. (3R)-3-Hydroxyoctadecanoyl-[acyl-carrier protein] <=> (2E)-Octadecenoyl-[acp] + H2O (R07764, EC 2.3.1.-, 4.2.1.-). Catalysed by 3-hydroxyacyl-[acyl-carrier-protein] dehydratase: fabZ.
- (2E)-Octadecenoyl-[acp] <=> Octadecanoyl-[acyl-carrier protein]. (2E)-Octadecenoyl-[acp] + NADH + H+ <=> Octadecanoyl-[acyl-carrier protein] + NAD+ (R07765, EC 1.3.1.9). Catalysed by enoyl-[acyl-carrier protein] reductase I: fabI.
- trans-Dec-2-enoyl-[acp] <=> cis-Dec-3-enoyl-[acp] (R07639, EC 5.3.3.14). Catalysed by 3-hydroxyacyl-[acyl-carrier protein] dehydratase / trans-2-decenoyl-[acyl-carrier protein] isomerase: fabA.
- Long-chain fatty acid => Long-chain acyl-CoA. ATP + Long-chain fatty acid + CoA <=> AMP + Diphosphate + Long-chain acyl-CoA (R00390, EC 6.2.1.3). Catalysed by long-chain-fatty-acid---CoA ligase: G5V57_18905.

This pathway is Fatty acid biosynthesis - Nordella sp. HKS 07.
KEGG pathway noh00061
Class: Metabolism > Lipid metabolism

Modules complete in this genome:
- beta-Oxidation, acyl-CoA synthesis (M00086)
- Fatty acid biosynthesis, elongation (M00083)
